AGORA2 Escherichia hermannii NBRC 105704: Others
Organism: Escherichia hermannii NBRC 105704
3 reactions and 3 genes.

- 2,3-Dihydroxybenzoate + ATP + H+ => (2,3-Dihydroxybenzoyl)adenylate + Diphosphate in the cytosol. 2,3-dihydroxybenzoate adenylate synthase (EC 2.7.7.58), encoded by g.24323.CDS.2115. MetaNetX MNXR1543.
- NADP+ + Protein dithiol <=> H+ + NADPH + Protein disulfide in the cytosol. NADPH protein-disulfide oxidoreductase, encoded by g.24323.CDS.1427. MetaNetX MNXR7442.
- H2O + Peptide-L-methionine + Oxidized thioredoxin <=> Peptide-L-methionine (R)-S-oxide + Reduced thioredoxin in the cytosol. Peptide-methionine thioredoxin-disulfide S-oxidoreductase, encoded by g.24323.CDS.745. MetaNetX MNXR85179.

Genes: g.24323.CDS.2115, g.24323.CDS.1427, g.24323.CDS.745